Organism: Lupinus albus
Source: MapMan bin assignment (PLAZA 5.0)

Genes assigned to this bin (2):
- Lalb_Chr03g0033091
- Lalb_Chr16g0379831

MapMan bin: Protein homeostasis > proteolysis > serine-type peptidase activities > chloroplast Clp-type protease complex > plant-specific stabilizing component ClpT
Identifier: 19.4.2.9.3
Parent bin: Protein homeostasis > proteolysis > serine-type peptidase activities > chloroplast Clp-type protease complex
